3-deoxy-D-manno-octulosonate biosynthesis in Pseudoduganella lurida

Class: Carbohydrate biosynthesis. Proteins placed by automatic annotation (unreviewed entries).

Sub-pathway: 3-deoxy-D-manno-octulosonate from D-ribulose 5-phosphate
Step 2 of 3: 3-deoxy-8-phosphooctulonate synthase (EC 2.5.1.55). Genes: kdsA (IP91_04260, A0A562QZA6)
  D-arabinose 5-phosphate + phosphoenolpyruvate + H2O = 3-deoxy-alpha-D-manno-2-octulosonate-8-phosphate + phosphate [RHEA:14053]
